7,8-dihydroneopterin triphosphate biosynthesis in Rarobacter faecitabidus

Class: Cofactor biosynthesis. Proteins placed by automatic annotation (unreviewed entries).

Sub-pathway: 7,8-dihydroneopterin triphosphate from GTP
Step 1 of 1: GTP cyclohydrolase I (EC 3.5.4.16). Genes: folE (FB461_0141, A0A542ZTI9)
  GTP + H2O = 7,8-dihydroneopterin 3'-triphosphate + formate + H(+) [RHEA:17473]
